Exopolysaccharide biosynthesis - Pantoea phytobeneficialis
KEGG pathway ppho00543
Organism: Pantoea phytobeneficialis (Prokaryotes > Bacteria > Enterobacteria > Pantoea)
The steps and any description are KEGG's general ones. This genome's genes are matched to them by orthology.
Class: Metabolism > Glycan biosynthesis and metabolism

Extracellular polysaccharides or exopolysaccharides (EPS) are diverse macromolecules synthesized by microorganisms and secreted into the surrounding environment. Major parts of biofilms for bacterial communities are formed by exopolysaccharides, such as colonic acid, alginate, Psl polysaccharide, poly-N-acetyl-glucosamine and vibrio polysaccharide. Other examples of EPSs include amylovoran and stewartan in plant-pathogenic bacteria, as well as industrially used xanthan.

Genes
  CTZ24_01780: hypothetical protein [K03819; EC 2.3.1.-]
  CTZ24_15655: colanic acid biosynthesis glycosyltransferase WcaL [K16703; EC 2.4.-.-]
  CTZ24_15650: colanic acid biosynthesis pyruvyl transferase WcaK [K16710]
  CTZ24_00765: undecaprenyl-phosphate alpha-N-acetylglucosaminyl 1-phosphate transferase [K02851; EC 2.7.8.33, 2.7.8.35]
  CTZ24_00810: lipopolysaccharide N-acetylmannosaminouronosyltransferase [K02852; EC 2.4.1.180]
  CTZ24_00800: TDP-N-acetylfucosamine:lipid II N-acetylfucosaminyltransferase [K12582; EC 2.4.1.325]
  CTZ24_19760: serine O-acetyltransferase [K00640; EC 2.3.1.30]
  CTZ24_15610: undecaprenyl-phosphate galactose phosphotransferase WbaP [K16707]
  CTZ24_23340: UDP-phosphate galactose phosphotransferase [K16707]
  CTZ24_15630: amylovoran biosynthesis protein AmsB [K16700; EC 2.4.-.-]
  CTZ24_15640: glycosyltransferase family 4 protein [K25957]
  CTZ24_15635: glycosyltransferase family 2 protein [K25958]
